Path2Models BMID000000142220: Aminoacyl-tRNA biosynthesis
Organism: Octadecabacter antarcticus 307
22 reactions and 27 genes.
The model assigns no subsystems; reactions are grouped by the KEGG pathway of their KEGG reaction, so a group may be only a fragment of its pathway. Arrows are two-way because the pipeline did not curate directions.

1. 10-Formyltetrahydrofolate:L-methionyl-tRNA N-formyltransferase, EC 2.1.2.9
   (6S)-5,6,7,8-tetrahydrofolate + N-formylmethionyl-tRNA(fMet) <-> 10-formyltetrahydrofolate(2-) + Met-tRNA(Met)  (intracellular)
   Genes: OAN307_c02870
   KEGG R03940

2. L-Methionine:tRNAMet ligase (AMP-forming), EC 6.1.1.10
   H(+) + diphosphate(3-) + AMP + Met-tRNA(Met) <-> ATP + L-methionine zwitterion + tRNA(Met)  (intracellular)
   Genes: OAN307_c34220
   KEGG R03659

3. L-Cysteine:tRNA(Cys) ligase (AMP-forming), EC 6.1.1.16
   H(+) + ATP + L-cysteine zwitterion + tRNA(Cys) <-> diphosphate(3-) + AMP + L-cysteinyl-tRNA(Cys)  (intracellular)
   Genes: OAN307_c22600
   KEGG R03650

4. L-glutamate:tRNA(Glu) ligase (AMP-forming), EC 6.1.1.17, 6.1.1.24
   ATP + L-glutamate + tRNA(Glu) <-> diphosphate(3-) + AMP + L-glutamyl-tRNA(Glu)  (intracellular)
   Genes: OAN307_c22060 or OAN307_c40480
   KEGG R05578

5. Glu-tRNA(Gln):L-glutamine amido-ligase(ADP-forming), EC 6.3.5.7
   H2O + ATP + L-glutamine zwitterion + L-glutamyl-tRNA(Glu) <-> 2 H(+) + ADP + L-glutamate + Gln-tRNA(Gln) + phosphate  (intracellular)
   Genes: OAN307_c12240 or OAN307_c14530 or OAN307_c14540 or OAN307_c19880 or OAN307_c47500
   KEGG R03905

6. Asp-tRNA(Asn):L-glutamine amido-ligase (ADP-forming), EC 6.3.5.6
   H2O + ATP + L-glutamine zwitterion + L-aspartyl-tRNA(Asn) <-> 2 H(+) + ADP + L-glutamate + Asn-tRNA(Asn) + phosphate  (intracellular)
   Genes: OAN307_c12240 or OAN307_c14530 or OAN307_c14540 or OAN307_c19880 or OAN307_c47500
   KEGG R04212

7. L-Isoleucine:tRNA(Ile) ligase (AMP-forming), EC 6.1.1.5
   H(+) + diphosphate(3-) + AMP + L-isoleucyl-tRNA(Ile) <-> L-isoleucine zwitterion + ATP + tRNA(Ile)  (intracellular)
   Genes: OAN307_c08710
   KEGG R03656

8. L-Histidine:tRNA(His) ligase (AMP-forming), EC 6.1.1.21
   H(+) + diphosphate(3-) + AMP + L-histidyl-tRNA(His) <-> L-histidine zwitterion + ATP + tRNA(His)  (intracellular)
   Genes: OAN307_c37810
   KEGG R03655

9. L-Phenylalanine:tRNA(Ala) ligase (AMP-forming), EC 6.1.1.20
   H(+) + diphosphate(3-) + AMP + L-phenylalanyl-tRNA(Phe) <-> ATP + tRNA(Phe) + L-phenylalanine  (intracellular)
   Genes: OAN307_c04010 or OAN307_c04040
   KEGG R03660

10. L-Arginine:tRNA(Arg) ligase (AMP-forming), EC 6.1.1.19
   2 H(+) + diphosphate(3-) + AMP + Arg-tRNA(Arg) <-> ATP + L-argininium(1+) + tRNA(Arg)  (intracellular)
   Genes: OAN307_c27460
   KEGG R03646

11. glycine:tRNA(Gly) ligase (AMP-forming), EC 6.1.1.14
   H(+) + diphosphate(3-) + AMP + glycyl-tRNA(Gly) <-> glycine + ATP + tRNA(Gly)  (intracellular)
   Genes: OAN307_c15410 or OAN307_c15430
   KEGG R03654

12. L-Aspartate:tRNA(Asp) ligase (AMP-forming), EC 6.1.1.12, 6.1.1.23
   ATP + L-aspartate(1-) + tRNA(Asp) <-> diphosphate(3-) + AMP + L-aspartyl-tRNA(Asn)  (intracellular)
   Genes: OAN307_c09960
   KEGG R05577

13. L-Serine:tRNA(Ser) ligase (AMP-forming), EC 6.1.1.11
   H(+) + diphosphate(3-) + AMP + L-seryl-tRNA(Ser) <-> ATP + L-serine + tRNA(Ser)  (intracellular)
   Genes: OAN307_c21630
   KEGG R03662

14. L-serine:tRNASec ligase (AMP-forming), EC 6.1.1.11
   H(+) + ATP + L-serine + tRNA(Sec) <-> diphosphate(3-) + AMP + L-seryl-tRNA(Sec)  (intracellular)
   Genes: OAN307_c21630
   KEGG R08218

15. L-Valine:tRNAVal ligase (AMP-forming), EC 6.1.1.9
   H(+) + diphosphate(3-) + AMP + L-valyl-tRNA(Val) <-> L-valine zwitterion + ATP + tRNA(Val)  (intracellular)
   Genes: OAN307_c34530
   KEGG R03665

16. L-Alanine:tRNA(Ala) ligase (AMP-forming), EC 6.1.1.7
   H(+) + diphosphate(3-) + AMP + Ala-tRNA(Ala) <-> ATP + L-alanine zwitterion + tRNA(Ala)  (intracellular)
   Genes: OAN307_c35890
   KEGG R03038

17. L-Lysine:tRNALys ligase (AMP-forming), EC 6.1.1.6
   H(+) + ATP + L-lysinium(1+) + MNXM95609 <-> diphosphate(3-) + AMP + L-lysyl-tRNA(Lys)  (intracellular)
   Genes: OAN307_c40290
   KEGG R03658

18. L-Leucine:tRNA(Leu) ligase (AMP-forming), EC 6.1.1.4
   H(+) + diphosphate(3-) + AMP + Leu-tRNA(Leu) <-> L-leucine zwitterion + ATP + tRNA(Leu)  (intracellular)
   Genes: OAN307_c47370
   KEGG R03657

19. L-Threonine:tRNA(Thr) ligase (AMP-forming), EC 6.1.1.3
   H(+) + diphosphate(3-) + AMP + L-threonyl-tRNA(Thr) <-> L-threonine zwitterion + ATP + tRNA(Thr)  (intracellular)
   Genes: OAN307_c15900
   KEGG R03663

20. L-Tryptophan -tRNA(Trp) ligase (AMP-forming), EC 6.1.1.2
   H(+) + diphosphate(3-) + AMP + L-tryptophyl-tRNA(Trp) <-> ATP + tRNA(Trp) + L-tryptophan zwitterion  (intracellular)
   Genes: OAN307_c41150
   KEGG R03664

21. L-Tyrosine:tRNA(Tyr) ligase (AMP-forming), EC 6.1.1.1
   H(+) + diphosphate(3-) + AMP + L-tyrosyl-tRNA(Tyr) <-> ATP + L-tyrosine zwitterion + tRNA(Tyr)  (intracellular)
   Genes: OAN307_c22500
   KEGG R02918

22. L-proline:tRNA(Pro) ligase (AMP-forming), EC 6.1.1.15
   H(+) + diphosphate(3-) + AMP + L-prolyl-tRNA(Pro) <-> L-proline + ATP + tRNA(Pro)  (intracellular)
   Genes: OAN307_c11610
   KEGG R03661

Genes: OAN307_c02870, OAN307_c22060, OAN307_c40480, OAN307_c08710, OAN307_c37810, OAN307_c04010, OAN307_c04040, OAN307_c27460, OAN307_c22600, OAN307_c15410, OAN307_c15430, OAN307_c09960, OAN307_c21630, OAN307_c34220, OAN307_c34530, OAN307_c35890, OAN307_c40290, OAN307_c47370, OAN307_c15900, OAN307_c41150, OAN307_c22500, OAN307_c11610, OAN307_c12240, OAN307_c14530, OAN307_c14540, OAN307_c19880, OAN307_c47500